# Glycine, serine and threonine metabolism - Pseudomonas hormoni
KEGG pathway phom00260
Organism: Pseudomonas hormoni (Prokaryotes > Bacteria > other Gammaproteobacteria > Pseudomonas)
Genes are placed on KEGG's reference pathway by orthology. The organism may not use every step.
Only part of this genome's gene assignments is listed here.
Class: Metabolism > Amino acid metabolism

Serine is derived from 3-phospho-D-glycerate, an intermediate of glycolysis, and glycine is derived from serine. Threonine is an essential amino acid, which animals cannot synthesize. In bacteria and plants, threonine is derived from aspartate.

Betaine degradation, bacteria, betaine => pyruvate (module M00975, complete in this genome):
Step 1: Betaine => N,N-Dimethylglycine. Betaine + NADH + H+ + Oxygen <=> N,N-Dimethylglycine + NAD+ + Formaldehyde + H2O (R13016, EC 1.14.13.251). Catalysed by glycine betaine monooxygenase A: gbcA (KJF94_24250); glycine betaine monooxygenase B: gbcB (KJF94_24245).
Step 2: N,N-Dimethylglycine => Sarcosine. N,N-Dimethylglycine + 2 Oxidized ferredoxin + H2O <=> Sarcosine + Formaldehyde + 2 Reduced ferredoxin + 2 H+ (R13028, EC 1.5.7.3). Catalysed by N,N-dimethylglycine/sarcosine dehydrogenase: dgcA (KJF94_24280); N,N-dimethylglycine/sarcosine dehydrogenase ferredoxin subunit: dgcB (KJF94_24275).
Step 3: Sarcosine => Glycine. Sarcosine + H2O + Oxygen <=> Glycine + Formaldehyde + Hydrogen peroxide (R00610, EC 1.5.3.1). Catalysed by sarcosine oxidase: solA (KJF94_15270); sarcosine oxidase, subunit gamma: soxG (KJF94_24205). Alternatively: Sarcosine + Tetrahydrofolate + Oxygen <=> Glycine + 5,10-Methylenetetrahydrofolate + Hydrogen peroxide (R12967, EC 1.5.3.24). Catalysed by sarcosine oxidase, subunit gamma: soxG. Alternatively: Sarcosine + 2 Oxidized ferredoxin + H2O <=> Glycine + Formaldehyde + 2 Reduced ferredoxin + 2 H+ (R13029, EC 1.5.7.3). Catalysed by N,N-dimethylglycine/sarcosine dehydrogenase: dgcA; N,N-dimethylglycine/sarcosine dehydrogenase ferredoxin subunit: dgcB.
Step 4: Glycine <=> L-Serine. Reaction R00945.
Step 5: L-Serine => Pyruvate. L-Serine <=> Pyruvate + Ammonia (R00220, EC 4.3.1.19). Catalysed by threonine dehydratase: KJF94_13370, ilvA (KJF94_25010).

Serine biosynthesis, glycerate-3P => serine (module M00020, complete in this genome):
Step 1: 3-Phospho-D-glycerate <=> 3-Phosphonooxypyruvate. 3-Phospho-D-glycerate + NAD+ <=> 3-Phosphonooxypyruvate + NADH + H+ (R01513, EC 1.1.1.95). Catalysed by D-3-phosphoglycerate dehydrogenase / 2-oxoglutarate reductase: serA (KJF94_25040).
Step 2: 3-Phosphonooxypyruvate <=> O-Phospho-L-serine. O-Phospho-L-serine + 2-Oxoglutarate <=> 3-Phosphonooxypyruvate + L-Glutamate (R04173, EC 2.6.1.52). Catalysed by phosphoserine aminotransferase: serC (KJF94_05350).
Step 3: O-Phospho-L-serine => L-Serine. O-Phospho-L-serine + H2O <=> L-Serine + Orthophosphate (R00582, EC 3.1.3.3). Catalysed by phosphoserine phosphatase: serB (KJF94_29160); phosphoserine / homoserine phosphotransferase: thrH (KJF94_05685).

Glycine cleavage system (module M00621, partly present):
Step 1: Glycine + Lipoylprotein => [Protein]-S8-aminomethyldihydrolipoyllysine + CO2. Reaction R03425.
Step 2: [Protein]-S8-aminomethyldihydrolipoyllysine + Tetrahydrofolate <=> Dihydrolipoylprotein + 5,10-Methylenetetrahydrofolate + Ammonia (R04125, EC 2.1.2.10). Catalysed by glycine cleavage system T protein (aminomethyltransferase): gcvT (KJF94_20110), gcvT (KJF94_25255).
Step 3: Dihydrolipoylprotein => Lipoylprotein. Dihydrolipoylprotein + NAD+ <=> Lipoylprotein + NADH + H+ (R03815, EC 1.8.1.4). Catalysed by dihydrolipoyl dehydrogenase: lpdA (KJF94_05080), lpdA (KJF94_12860), lpdA (KJF94_26420).
Step 4: From the substrate of step 2: Glycine + Tetrahydrofolate => Ammonia + 5,10-Methylenetetrahydrofolate. Glycine + Tetrahydrofolate + NAD+ <=> 5,10-Methylenetetrahydrofolate + Ammonia + CO2 + NADH + H+ (R01221, EC 1.4.1.27). Catalysed by dihydrolipoyl dehydrogenase: lpdA; glycine cleavage system T protein (aminomethyltransferase): gcvT; glycine cleavage system H protein: gcvH (KJF94_20095), gcvH (KJF94_25250).

Further reactions:
4-Phospho-L-aspartate => L-Aspartate 4-semialdehyde. L-Aspartate 4-semialdehyde + Orthophosphate + NADP+ <=> 4-Phospho-L-aspartate + NADPH + H+ (R02291, EC 1.2.1.11). Catalysed by aspartate-semialdehyde dehydrogenase: asd (KJF94_06665).
L-Homoserine => O-Phospho-L-homoserine. ATP + L-Homoserine <=> ADP + O-Phospho-L-homoserine (R01771, EC 2.7.1.39). Catalysed by phosphoserine / homoserine phosphotransferase: thrH.
Choline => Betaine aldehyde. Choline + Acceptor <=> Betaine aldehyde + Reduced acceptor (R01025, EC 1.1.99.1). Catalysed by choline dehydrogenase: betA (KJF94_24380).
Aminoacetone => Methylglyoxal. Aminoacetone + H2O + Oxygen <=> Methylglyoxal + Ammonia + Hydrogen peroxide (R02529, EC 1.4.3.4). Catalysed by monoamine oxidase: KJF94_24565.
L-Allothreonine => L-2-Amino-3-oxobutanoic acid. L-Allothreonine + NADP+ <=> L-2-Amino-3-oxobutanoic acid + NADPH + H+ (R10851, EC 1.1.1.381). Catalysed by 3-hydroxy acid dehydrogenase / malonic semialdehyde reductase: KJF94_29425.
L-Threonine => 2-Oxobutanoate. L-Threonine <=> 2-Oxobutanoate + Ammonia (R00996, EC 4.3.1.19). Catalysed by threonine dehydratase: KJF94_13370, ilvA.
L-Serine <=> D-Serine (R00589, EC 5.1.1.10). Catalysed by amino-acid racemase: KJF94_10410.
L-Serine => Phosphatidylserine. CDP-diacylglycerol + L-Serine <=> CMP + Phosphatidylserine (R01800, EC 2.7.8.8). Catalysed by CDP-diacylglycerol---serine O-phosphatidyltransferase: pssA (KJF94_11825); CDP-diacylglycerol---serine O-phosphatidyltransferase: pssA (KJF94_21950).
L-Serine => L-Tryptophan. L-Serine + Indoleglycerol phosphate <=> L-Tryptophan + D-Glyceraldehyde 3-phosphate + H2O (R02722, EC 4.2.1.20). Catalysed by tryptophan synthase alpha chain: trpA (KJF94_27055); tryptophan synthase beta chain: trpB (KJF94_27050).
D-Glycerate <=> Hydroxypyruvate. D-Glycerate + NAD+ <=> Hydroxypyruvate + NADH + H+ (R01388, EC 1.1.1.29, 1.1.1.81). Catalysed by glycerate dehydrogenase: KJF94_21530; glyoxylate/hydroxypyruvate/2-ketogluconate reductase: KJF94_01450.
D-Glycerate <=> Hydroxypyruvate. D-Glycerate + NADP+ <=> Hydroxypyruvate + NADPH + H+ (R01392, EC 1.1.1.79, 1.1.1.81). Catalysed by glyoxylate/hydroxypyruvate/2-ketogluconate reductase: KJF94_01450.
2-Phospho-D-glycerate <=> 3-Phospho-D-glycerate (R01518, EC 5.4.2.12). Catalysed by 2,3-bisphosphoglycerate-independent phosphoglycerate mutase: gpmI (KJF94_28210).

Modules complete in this genome:
Serine biosynthesis, glycerate-3P => serine (M00020)
Betaine degradation, bacteria, betaine => pyruvate (M00975)
